Organism: Streptomyces xiamenensis. Proteins placed by automatic annotation (unreviewed entries).

Sub-pathway: (4-hydroxyphenyl)pyruvate from prephenate (NAD(+) route)
Step 1 of 1: prephenate dehydrogenase (EC 1.3.1.12). Genes: SXIM_07570 (A0A0F7CN19)
  prephenate + NAD(+) = 3-(4-hydroxyphenyl)pyruvate + CO2 + NADH [RHEA:13869]

Pathway: L-tyrosine biosynthesis (amino-acid biosynthesis) in Streptomyces xiamenensis.
